Lipopolysaccharide biosynthesis in Azomonas macrocytogenes

Class: Bacterial outer membrane biogenesis. Proteins placed by automatic annotation (unreviewed entries).

Member: 3-deoxy-8-phosphooctulonate synthase (EC 2.5.1.55). Genes: kdsA (FHR87_002891, A0A839T4L0)
  D-arabinose 5-phosphate + phosphoenolpyruvate + H2O = 3-deoxy-alpha-D-manno-2-octulosonate-8-phosphate + phosphate [RHEA:14053]
Member: Kdo2-lipid IVA acyltransferase (EC 2.3.1.241). Genes: lpxL (FHR87_002536, A0A839T793)
  an alpha-Kdo-(2->4)-alpha-Kdo-(2->6)-lipid IVA + a fatty acyl-[ACP] = an alpha-Kdo-(2->4)-alpha-Kdo-(2->6)-(acyl)-lipid IVA + holo-[ACP] [RHEA:69396]
